Organism: Campylobacter devanensis. Proteins placed by automatic annotation (unreviewed entries).

Sub-pathway: L-isoleucine from 2-oxobutanoate
Step 1 of 4: acetolactate synthase (EC 2.2.1.6). Genes: ilvI (CIGN_0807, A0A1X9SS99), ilvH (CIGN_0808, A0A381D8V0)
  2 pyruvate + H(+) = (2S)-2-acetolactate + CO2 [RHEA:25249]
Step 2 of 4: ketol-acid reductoisomerase (NADP(+)) (EC 1.1.1.86); ketol-acid reductoisomerase [NAD(P)(+)] (EC 1.1.1.383). Genes: ilvC (CIGN_0910, A0A1X9SSG6)
  (2R)-2,3-dihydroxy-3-methylbutanoate + NADP(+) = (2S)-2-acetolactate + NADPH + H(+) [RHEA:22068]
  (2R,3R)-2,3-dihydroxy-3-methylpentanoate + NADP(+) = (S)-2-ethyl-2-hydroxy-3-oxobutanoate + NADPH + H(+) [RHEA:13493]
Step 3 of 4: dihydroxy-acid dehydratase (EC 4.2.1.9). Genes: ilvD (CIGN_0228, A0A1X9SQR5)
  (2R,3R)-2,3-dihydroxy-3-methylpentanoate = (S)-3-methyl-2-oxopentanoate + H2O [RHEA:27694]
  (2R)-2,3-dihydroxy-3-methylbutanoate = 3-methyl-2-oxobutanoate + H2O [RHEA:24809]
Step 4 of 4: branched-chain-amino-acid transaminase (EC 2.6.1.42). Genes: ilvE (CIGN_0332, A0A1X9SQY8)
  L-isoleucine + 2-oxoglutarate = (S)-3-methyl-2-oxopentanoate + L-glutamate [RHEA:24801]
  L-leucine + 2-oxoglutarate = 4-methyl-2-oxopentanoate + L-glutamate [RHEA:18321]
  L-valine + 2-oxoglutarate = 3-methyl-2-oxobutanoate + L-glutamate [RHEA:24813]

Pathway: L-isoleucine biosynthesis (amino-acid biosynthesis) in Campylobacter devanensis.
